A KEGG organism pathway
Organism: Microbacterium proteolyticum (Prokaryotes > Bacteria > Actinomycetota > Microbacterium)
The steps and any description are KEGG's general ones. This genome's genes are matched to them by orthology.
Only part of this genome's gene assignments is listed here.

Reactions
4-Chlorocatechol => 5-Chloro-2-hydroxymuconic semialdehyde. 4-Chlorocatechol + Oxygen <=> 5-Chloro-2-hydroxymuconic semialdehyde (R05406, EC 1.13.11.2). Catalysed by catechol 2,3-dioxygenase: AB0870_05865.

Name of this pathway: Chlorocyclohexane and chlorobenzene degradation - Microbacterium proteolyticum
KEGG pathway mprl00361
Class: Metabolism > Xenobiotics biodegradation and metabolism
